MapMan bin: Vesicle trafficking > post-Golgi trafficking > target membrane fusion > membrane fusion complexes > Qb-type SNARE components > NPSN-group component
Species: Lotus japonicus
Database: MapMan bin assignment (PLAZA 5.0)
Identifier: 22.3.5.1.2.4
Parent bin: Vesicle trafficking > post-Golgi trafficking > target membrane fusion > membrane fusion complexes > Qb-type SNARE components

Genes assigned to this bin (4):
- Lj6g0011501
- Lj4g0026409
- Lj4g0012719
- Lj6g0004133
